EMBL GEMs Saccharomonospora saliphila YIM 90502: Exchange and demand reactions
Organism: Saccharomonospora saliphila YIM 90502
155 reactions.

Boundary reactions, extracellular space, both ways: (S)-Propane-1,2-diol; D-Glucose; H2O; 2-Dehydro-D-gluconate; H+; 2-Phosphoglycolate; 3,4-Dihydroxybenzoate; 4-Hydroxybenzoate; L-Alanine; Chloride; 5-Dehydro-D-gluconate; 5-Methylthio-D-ribose; Dextrin; Starch; L-Arabinose; L Arabinitol; Acetoacetate; Acetaldehyde; N-Acetyl-D-glucosamine; Choline; Phosphate; Acetyl-cystine-bimane; Ammonium; 2-Oxoglutarate; L-Malate; D-Alanine; L-Glutamine; Glycine; L-Threonine; L-Arginine; Cys-Gly; Maltose; Maltotriose; D Arabinose; Fe3+; L-Lysine; Ornithine; Arsenite; Arsenate; Potassium; L-Proline; Cellobiose; Bimane; R R 2 3 Butanediol; Butanesulfonate; Butyrate (n-C4:0); Benzaldehyde; Calcium; Choline sulfate; Magnesium; Mn2+; Co2+; Zinc; Succinate; Formate; CO2; Cu2+; Cu+; O2; L-Glutamate; Cytidine; Diacetyl; Deoxyadenosine; Deoxyinosine; Decanoate (n-C10:0); 2-Dehydro-3-deoxy-D-gluconate; D-Lactate; D-Serine; D-Galacturonate; Ethanolamine; Ethanesulfonate; Fe2+; Enterochelin; D-Fructose; Fumarate; D-Galactose; D-Galactarate; D-Glucosamine; Reduced glutathione; D-Gluconate; D Gluconate; D-Glucarate; D-Glucuronate; Beta-1,3/1,4-glucan (Barley, n=6, Glc beta1->3,4 Glc); Beta-1,3/1,4-glucan (Barley, n=4, Glc beta1->3,4 Glc); D-Glyceraldehyde; Glycine betaine; Glycogen; Glycerol; Guanine; Hydrogen sulfide; 3-hydroxycinnamic acid; Protoheme; Hexanesulfonate; L-Histidine; 4-Hydroxyphenylacetate; 3-(3-hydroxy-phenyl)propionate; Hypoxanthine; Hexanoate (n-C6:0); Taurine; Indole 3 acetaldehyde; L-Idonate; L-Isoleucine; Myo-Inositol; Isethionate; Alpha L Arabinan; Lactose; L-Lactate; Laminaribiose; D-Malate; Maltoheptaose; Maltotetraose; D-Mannose; Melibiose; Methanesulfonate; Nitrate; Undecaprenyl diphosphate galactose-rhamnose-mannose-abequose-acetyl; Octanoate (n-C8:0); Phenylacetaldehyde; Phenylacetic acid; Phthiocerol dimycocerosate A (Mtb); (R)-Pantothenate; Propionate (n-C3:0); Putrescine; Pyridoxine; L-Valine; Raffinose; Ribitol; Spermidine; Urea; D-Ribose; L-Rhamnose; Salmochelin-S4; D-Sorbitol; Shikimate; Sulfur; Sucrose; Sulfoacetate; D-tartrate; L-tartrate; Thymine; Trehalose; Tetradecenoate (n-C14:1); Vanillate; Xanthine; Xylan (12 backbone units, 3 glcur side chain); Xylan (4 backbone units, 1 glcur side chain); Xylan (8 backbone units, 2 glcur side chain); Xylotriose; D-Xylose.
Boundary reactions, extracellular space, both ways: Xylobiose.
Boundary reactions, cytosol, leaves the system: 4-Hydroxy-benzyl alcohol; 5'-deoxyribose; Lipoate (protein bound); Siroheme.